# RGS7BP
Organism: Homo sapiens
Evidence: text mining, prediction, high-throughput screens or automatic expansion of pathway diagrams; not curated as such by hand
Identifier: Q6MZT1
Protein name: Regulator of G protein signaling 7-binding protein

Text-mined or predicted regulation:
Transcription factors without a cited paper, each regulates transcription of RGS7BP: CTCF, E2F1, EGR1, ESR1, FOXA1, GATA2, GATA3 [PAZAR, DoRothEA confidence D]

Intercellular roles and location: intracellular, plasma membrane, receptor